Organism: Microlunatus sagamiharensis. Proteins placed by automatic annotation (unreviewed entries).

Sub-pathway: glycine from L-serine
Step 1 of 1: glycine hydroxymethyltransferase (EC 2.1.2.1). Genes: glyA (SAMN04488544_0043, A0A1H2LG21)
  (6R)-5,10-methylene-5,6,7,8-tetrahydrofolate + glycine + H2O = (6S)-5,6,7,8-tetrahydrofolate + L-serine [RHEA:15481]

Pathway: glycine biosynthesis (amino-acid biosynthesis) in Microlunatus sagamiharensis.
